AGORA2 Clostridium chauvoei JF4335: Aminosugar metabolism
Organism: Clostridium chauvoei JF4335
15 reactions and 21 genes.

reaction | equation | compartment | EC | gene rule | PMID
AHEXASE3: Hexosaminidase | N,N-diacetylchitobiose + H2O <=> 2 N-acetyl-D-glucosamine | cytosol | 3.2.1.52 | CCH01_RS10720 | -
UAGDP: UDP-N-Acetylglucosamine Diphosphorylase | N-Acetyl-D-glucosamine 1-phosphate + H+ + UTP => Diphosphate + UDP-N-acetyl-alpha-D-glucosamine(2-) | cytosol | 2.7.7.23 | CCH01_RS00685 and CCH01_RS00685 | -
UAG2E: UDP-N-acetylglucosamine 2-epimerase | UDP-N-acetyl-alpha-D-glucosamine(2-) <=> UDP-N-acetyl-D-mannosamine | cytosol | 5.1.3.14 | CCH01_RS02945 or CCH01_RS02280 or CCH01_RS02880 or CCH01_RS11330 | -
UACMAMAT: beta-1,4-N-acetylmannosaminyltransferase | UDP-N-acetyl-D-mannosamine + Undecaprenyl diphospho N-acetyl-glucosamine <=> N-Acetyl-beta-D-mannosaminyl-1,4-N-acetyl-D- glucosaminyldiphosphoundecaprenol + H+ + UDP | cytosol | 2.4.1.187 | CCH01_RS07500 | -
UAG2EMA: UDP-N-acetyl-D-glucosamine 2-epimerase (Hydrolysis) | H2O + UDP-N-acetyl-alpha-D-glucosamine(2-) <=> N-acetyl-D-mannosamine + H+ + UDP | cytosol | 3.2.1.183, 5.1.3.14, 5.1.3.7 | CCH01_RS02945 or CCH01_RS02280 or CCH01_RS02880 or CCH01_RS11330 | -
ACNAMS: N-acetylneuraminate synthase | N-acetyl-D-mannosamine + H2O + Phosphoenolpyruvate => N-acetylneuraminate + phosphate | cytosol | 2.5.1.56, 4.1.3.19 | CCH01_RS02875 | -
ACNML: N-Acetylneuraminate lyase | N-acetylneuraminate => N-acetyl-D-mannosamine + Pyruvate | cytosol | 4.1.3.3 | CCH01_RS03145 | -
AMANK: N-Acetyl-D-Mannosamine Kinase | N-acetyl-D-mannosamine + ATP => N-acetyl-D-mannosamine 6-phosphate(2-) + ADP + H+ | cytosol | 2.7.1.60 | CCH01_RS03160 | -
AMANAPEr: N-acetylmannosamine 6-phosphate epimerase | N-acetyl-D-mannosamine 6-phosphate(2-) <=> N-acetyl-D-glucosamine 6-phosphate(2-) | cytosol | 5.1.3.9 | CCH01_RS03130 or CCH01_RS03140 | -
AGDC: N-Acetylglucosamine-6-Phosphate Deacetylase | N-acetyl-D-glucosamine 6-phosphate(2-) + H2O => Acetate + D-Glucosamine 6-phosphate | cytosol | 3.5.1.25 | CCH01_RS11205 | -
G6PDA: Glucosamine-6-Phosphate Deaminase | D-Glucosamine 6-phosphate + H2O => D-Fructose 6-phosphate + Ammonium | cytosol | 3.5.99.6 | CCH01_RS01015 | -
GF6PTA: Glutamine-Fructose-6-Phosphate Transaminase | D-Fructose 6-phosphate + L-glutamine => D-Glucosamine 6-phosphate + L-glutamate | cytosol | 2.6.1.16 | CCH01_RS01515 | -
CMPSAS: CMP Sialic Acid Synthase | N-acetylneuraminate + CTP => CMP-N-acetyl-beta-neuraminate(2-) + Diphosphate | cytosol | 2.7.7.43 | CCH01_RS02925 | -
UAG4E: UDP-N-Acetylglucosamine 4-Epimerase | UDP-N-acetyl-alpha-D-glucosamine(2-) <=> UDP-N-acetyl-D-galactosamine(2-) | cytosol | 5.1.3.7 | CCH01_RS02850 or CCH01_RS12485 or CCH01_RS02285 | -
UAGCVT_r: UDP-N-acetylglucosamine 1-carboxyvinyltransferase (EC 2.5.1.7) | Phosphoenolpyruvate + UDP-N-acetyl-alpha-D-glucosamine(2-) <=> phosphate + UDP-N-acetyl-3-O-(1-carboxyvinyl)-D-glucosamine | cytosol | 2.5.1.7 | CCH01_RS11270 or CCH01_RS13175 | -